Lipoprotein biosynthesis (diacylglyceryl transfer) in Mycolicibacterium holsaticum

Class: Protein modification. Proteins placed by automatic annotation (unreviewed entries).

Member: phosphatidylglycerol--prolipoprotein diacylglyceryl transferase (EC 2.5.1.145). Genes: lgt (BHQ17_15105, A0A1E3RUC5)
  L-cysteinyl-[prolipoprotein] + a 1,2-diacyl-sn-glycero-3-phospho-(1'-sn-glycerol) = an S-1,2-diacyl-sn-glyceryl-L-cysteinyl-[prolipoprotein] + sn-glycerol 1-phosphate + H(+) [RHEA:56712]
